MapMan bin: Solute transport > carrier-mediated transport > MPC pyruvate carrier complex
Species: Tarenaya hassleriana
Database: MapMan bin assignment (PLAZA 5.0)
Identifier: 24.2.22
Parent bin: Solute transport > carrier-mediated transport
Child terms with annotated genes: Solute transport > carrier-mediated transport > MPC pyruvate carrier complex > component MPC1 (2); Solute transport > carrier-mediated transport > MPC pyruvate carrier complex > component MPC2 (3)

Solute transport > carrier-mediated transport > MPC pyruvate carrier complex > component MPC1 (2):
- THA.LOC104825010
- THA.LOC104811600

Solute transport > carrier-mediated transport > MPC pyruvate carrier complex > component MPC2 (3):
THA.LOC104806326, THA.LOC104812989, THA.LOC104812990
